# KGD4
Organism: Homo sapiens
Evidence: text mining, prediction, high-throughput screens or automatic expansion of pathway diagrams; not curated as such by hand
Identifier: P82909
Protein name: Alpha-ketoglutarate dehydrogenase component 4

Text-mined or predicted regulation:
Transcription factors without a cited paper, each regulates transcription of KGD4: CEBPA, E2F1, ETS1, FOS, HNF4A, MITF [PAZAR, DoRothEA confidence D]

Intercellular roles and location: intracellular